Heme biosynthesis in Temperatibacter marinus NBRC 110045

Genome GCF_031598375.1 (Alphaproteobacteria); 10 of 14 orthologous groups present.

- GlnS, Glutamyl-tRNA synthetase (COG0008; EC 6.1.1.17): QGN29_RS06335 (WP_310799855.1, 274 aa), QGN29_RS11050 (WP_310797920.1, 443 aa), QGN29_RS12530 (WP_310798212.1, 475 aa)
- HemB, Delta-aminolevulinic acid dehydratase (porphobilinogen synthase) (COG0113; EC 4.2.1.24): QGN29_RS11735 (WP_310798057.1, 329 aa)
- HemC, Porphobilinogen deaminase (COG0181; EC 2.5.1.61): QGN29_RS05090 (WP_310799605.1, 317 aa)
- HemD, Uroporphyrinogen-III synthase (COG1587; EC 4.2.1.75): QGN29_RS05095 (WP_310799606.1, 244 aa)
- HemE, Uroporphyrinogen-III decarboxylase (COG0407; EC 4.1.1.37): QGN29_RS04665 (WP_310799519.1, 344 aa)
- HemF, Coproporphyrinogen III oxidase, oxygen-dependent (COG0408; EC 1.3.3.3): QGN29_RS08545 (WP_310797435.1, 289 aa)
- HemN, Coproporphyrinogen III oxidase, SAM-dependent (COG0635; EC 1.3.98.3): QGN29_RS04575 (WP_310799501.1, 398 aa), QGN29_RS12875 (WP_310798274.1, 453 aa)
- HemJ, Protoporphyrinogen oxidase HemJ (COG1981; EC 1.3.99.-): QGN29_RS04670 (WP_310799520.1, 146 aa)
- HemH, Protoheme ferro-lyase (ferrochelatase) (COG0276; EC 4.99.1.1): QGN29_RS03375 (WP_310799263.1, 344 aa)
- CysG2, Siroheme synthase (precorrin-2 oxidase/ferrochelatase domain) (COG1648; EC 1.3.1.76): QGN29_RS08135 (WP_310797356.1, 472 aa)
Not found in this genome: HemA (COG0373), HemL (COG0001), FldA (COG0716), HemY (COG1232)
